Bacterial chemotaxis - Paracidovorax citrulli
KEGG pathway aav02030
Organism: Paracidovorax citrulli (Prokaryotes > Bacteria > Betaproteobacteria > Paracidovorax)
Derived from the reference map by orthology, which does not show that the pathway is active here.
Class: Cellular Processes > Cell motility

## Interactions and regulation (reference wiring, genes placed by orthology)
* Key: -> activation, -| inhibition, => induced expression, =| repressed expression, --- binding, -+- dissociation, ..> indirect effect, -/- lost interaction, ... state change.
* Aave_2118 [cheA]/Aave_4378 [cheA] -> Aave_2121 [cheY]/Aave_4379 [cheY]/Aave_4410 [cheY]; Aave_3548 [cheB] group (Aave_3548 [cheB], Aave_3994 [cheB], Aave_4374 [cheB], Aave_2417 [cheBR]) (phosphorylation)
* Aave_3548 [cheB] group -> Aave_0035 [mcp] group (Aave_0035 [mcp], Aave_0104 [mcp], Aave_0168 [mcp], Aave_0227 [mcp], Aave_0407 [mcp], Aave_0421 [mcp], Aave_0428 [mcp], Aave_0772 [mcp], Aave_0803 [mcp], Aave_0831 [mcp], Aave_0940 [mcp], Aave_1081 [mcp], Aave_1100 [mcp], Aave_1343 [mcp], Aave_1344 [mcp], Aave_1405 [mcp], Aave_1874 [mcp], Aave_1956 [mcp], Aave_1960 [mcp], Aave_2241 [mcp], Aave_2284 [mcp], Aave_2436 [mcp], Aave_2486 [mcp], Aave_2496 [mcp], Aave_2538 [mcp], Aave_2643 [mcp], Aave_3444 [mcp], Aave_3828 [mcp], Aave_3880 [mcp], Aave_4294 [mcp], Aave_4303 [mcp], Aave_4446 [mcp], Aave_4495 [mcp], Aave_4703 [mcp]); Aave_2113 [aer] (demethylation, inhibition)
* Aave_2113 [aer] -> the complex of Aave_3125 [cheW]/Aave_4377 [cheW] + Aave_2118 [cheA]/Aave_4378 [cheA]
* Aave_0035 [mcp] group -> the complex of Aave_3125 [cheW]/Aave_4377 [cheW] + Aave_2118 [cheA]/Aave_4378 [cheA]
* Aave_2121 [cheY]/Aave_4379 [cheY]/Aave_4410 [cheY] ..> the complex of Aave_4387 [fliN] + Aave_4388 [fliM] + Aave_4394 [fliG]
* the complex of Aave_4387 [fliN] + Aave_4388 [fliM] + Aave_4394 [fliG] ..> the complex of Aave_4408 [motA] + Aave_4409 [motB]
* Aave_4375 [cheD] -> Aave_0035 [mcp] group; Aave_2113 [aer]
* Aave_3546 [cheR] group (Aave_3546 [cheR], Aave_3995 [cheR], Aave_4376 [cheR], Aave_2417 [cheBR]) -> Aave_0035 [mcp] group; Aave_2113 [aer] (methylation, inhibition)
* Aave_4411 [cheZ] -| Aave_2121 [cheY]/Aave_4379 [cheY]/Aave_4410 [cheY] (dephosphorylation)
* Aave_4387 [fliN] -| Aave_2121 [cheY]/Aave_4379 [cheY]/Aave_4410 [cheY] (dephosphorylation)
* D-Ribose -> Aave_4196 [rbsB]

## Genes
* Aave_0035: methyl-accepting chemotaxis sensory transducer [K03406]
* Aave_0104: methyl-accepting chemotaxis sensory transducer [K03406]
* Aave_0168: methyl-accepting chemotaxis sensory transducer [K03406]
* Aave_0227: methyl-accepting chemotaxis sensory transducer [K03406]
* Aave_0407: methyl-accepting chemotaxis sensory transducer [K03406]
* Aave_0421: methyl-accepting chemotaxis sensory transducer [K03406]
* Aave_0428: methyl-accepting chemotaxis sensory transducer [K03406]
* Aave_0772: methyl-accepting chemotaxis sensory transducer [K03406]
* Aave_0803: methyl-accepting chemotaxis sensory transducer [K03406]
* Aave_0831: methyl-accepting chemotaxis sensory transducer [K03406]
* Aave_0940: methyl-accepting chemotaxis sensory transducer [K03406]
* Aave_1081: methyl-accepting chemotaxis sensory transducer [K03406]
* Aave_1100: methyl-accepting chemotaxis sensory transducer [K03406]
* Aave_1343: methyl-accepting chemotaxis sensory transducer [K03406]
* Aave_1344: methyl-accepting chemotaxis sensory transducer [K03406]
* Aave_1405: methyl-accepting chemotaxis sensory transducer [K03406]
* Aave_1874: methyl-accepting chemotaxis sensory transducer [K03406]
* Aave_1956: methyl-accepting chemotaxis sensory transducer [K03406]
* Aave_1960: methyl-accepting chemotaxis sensory transducer [K03406]
* Aave_2241: methyl-accepting chemotaxis sensory transducer [K03406]
* Aave_2284: methyl-accepting chemotaxis sensory transducer [K03406]
* Aave_2436: methyl-accepting chemotaxis sensory transducer [K03406]
* Aave_2486: methyl-accepting chemotaxis sensory transducer [K03406]
* Aave_2496: methyl-accepting chemotaxis sensory transducer [K03406]
* Aave_2538: methyl-accepting chemotaxis sensory transducer [K03406]
* Aave_2643: methyl-accepting chemotaxis sensory transducer [K03406]
* Aave_3444: methyl-accepting chemotaxis sensory transducer [K03406]
* Aave_3828: methyl-accepting chemotaxis sensory transducer [K03406]
* Aave_3880: methyl-accepting chemotaxis sensory transducer [K03406]
* Aave_4294: methyl-accepting chemotaxis sensory transducer [K03406]
* Aave_4303: methyl-accepting chemotaxis sensory transducer [K03406]
* Aave_4446: methyl-accepting chemotaxis sensory transducer [K03406]
* Aave_4495: methyl-accepting chemotaxis sensory transducer [K03406]
* Aave_4703: methyl-accepting chemotaxis sensory transducer [K03406]
* Aave_2113: methyl-accepting chemotaxis sensory transducer with Pas/Pac sensor [K03776]
* Aave_4196: monosaccharide ABC transporter substrate-binding protein, CUT2 family [K10439]
* Aave_2118: CheA signal transduction histidine kinase [K03407; EC 2.7.13.3]
* Aave_4378: CheA signal transduction histidine kinase [K03407; EC 2.7.13.3]
* Aave_3125: CheW protein [K03408]
* Aave_4377: CheW protein [K03408]
* Aave_2121: response regulator receiver protein [K03413]
* Aave_4379: response regulator receiver protein [K03413]
* Aave_4410: response regulator receiver protein [K03413]
* Aave_4411: chemotaxis phosphatase, CheZ [K03414]
* Aave_3548: response regulator receiver modulated CheB methylesterase [K03412; EC 3.1.1.61, 3.5.1.44]
* Aave_3994: CheB methylesterase [K03412; EC 3.1.1.61, 3.5.1.44]
* Aave_4374: response regulator receiver modulated CheB methylesterase [K03412; EC 3.1.1.61, 3.5.1.44]
* Aave_2417: signal transduction histidine kinase with CheB and CheR activity [K13924; EC 2.1.1.80, 3.1.1.61]
* Aave_4375: CheD [K03411; EC 3.5.1.44]
* Aave_3546: MCP methyltransferase, CheR-type [K00575; EC 2.1.1.80]
* Aave_3995: MCP methyltransferase, CheR-type [K00575; EC 2.1.1.80]
* Aave_4376: MCP methyltransferase, CheR-type [K00575; EC 2.1.1.80]
* Aave_4394: flagellar motor switch protein FliG [K02410]
* Aave_4388: flagellar motor switch protein FliM [K02416]
* Aave_4387: flagellar motor switch protein FliN [K02417]
* Aave_4408: MotA/TolQ/ExbB proton channel [K02556]
* Aave_4409: OmpA/MotB domain protein [K02557]
